# Sulfur metabolism - Vreelandella sulfidaeris
KEGG pathway hsr00920
Organism: Vreelandella sulfidaeris (Prokaryotes > Bacteria > other Gammaproteobacteria > Vreelandella)
Genes are placed on KEGG's reference pathway by orthology. The organism may not use every step.
Class: Metabolism > Energy metabolism

Dimethylsulfoniopropionate (DMSP) degradation, demethylation pathway, DMSP => methanethiol (module M00990, partly present)
1) S,S-Dimethyl-beta-propiothetin => 3-(Methylthio)propanoate. Reaction R10333. No gene is listed for this step.
2) 3-(Methylthio)propanoate => 3-(Methylthio)propanoyl-CoA. ATP + 3-(Methylthio)propanoate + CoA <=> AMP + Diphosphate + 3-(Methylthio)propanoyl-CoA (R10820, EC 6.2.1.44). Catalysed by 3-(methylthio)propionyl---CoA ligase: HSBAA_15770.
3) 3-(Methylthio)propanoyl-CoA => 3-(Methylthio)acryloyl-CoA. 3-(Methylthio)propanoyl-CoA + Acceptor <=> 3-(Methylthio)acryloyl-CoA + Reduced acceptor (R11130, EC 1.3.99.41). Catalysed by 3-(methylsulfanyl)propanoyl-CoA dehydrogenase: HSBAA_41000.
4) 3-(Methylthio)acryloyl-CoA => Methanethiol + Acetaldehyde. Reaction R10936. No gene is listed for this step.

Further reactions
* Sulfate <=> Adenylyl sulfate. ATP + Sulfate <=> Diphosphate + Adenylyl sulfate (R00529, EC 2.7.7.4). Catalysed by sulfate adenylyltransferase subunit 1: HSBAA_22780.
* Sulfite <=> Hydrogen sulfide. Hydrogen sulfide + 3 NADP+ + 3 H2O <=> Sulfite + 3 NADPH + 3 H+ (R00858, EC 1.8.1.2). Catalysed by sulfite reductase (NADPH) hemoprotein beta-component: HSBAA_32860.
* L-Serine => O-Acetyl-L-serine. L-Serine + Acetyl-CoA <=> O-Acetyl-L-serine + CoA (R00586, EC 2.3.1.30). Catalysed by serine O-acetyltransferase: cysE (HSBAA_09170).
* 3'-Phosphoadenylyl sulfate => Adenylyl sulfate. 3'-Phosphoadenylyl sulfate + H2O <=> Adenylyl sulfate + Orthophosphate (R00508, EC 3.1.3.7). Catalysed by 3'(2'), 5'-bisphosphate nucleotidase: cysQ-2 (HSBAA_56270).
* O-Succinyl-L-homoserine + Hydrogen sulfide => Succinate + L-Homocysteine. O-Succinyl-L-homoserine + Hydrogen sulfide <=> L-Homocysteine + Succinate (R01288, EC 2.5.1.-). Catalysed by O-succinylhomoserine sulfhydrylase: HSBAA_37030.
* Thiosulfate => Sulfite. Thiosulfate + Cyanide ion <=> Sulfite + Thiocyanate (R01931, EC 2.8.1.1). Catalysed by thiosulfate/3-mercaptopyruvate sulfurtransferase: HSBAA_23420, HSBAA_33790.
* L-Homoserine => O-Succinyl-L-homoserine. Succinyl-CoA + L-Homoserine <=> CoA + O-Succinyl-L-homoserine (R01777, EC 2.3.1.46). Catalysed by homoserine O-acetyltransferase/O-succinyltransferase: HSBAA_09950.

Other genes on the map
* cysP (HSBAA_42470): thiosulfate transporter subunit [K02048]
* cysT (HSBAA_42500): sulfate ABC transporter permease subunit CysT [K02046]
* HSBAA_42530: hypothetical protein [K02045; EC 7.3.2.3]
